Organism: Galdieria sulphuraria
Source: MapMan bin assignment (Mercator4 X4, Ensembl Plants 39)

Genes assigned to this bin (1):
- Gasu_40620

MapMan bin: Photosynthesis > photophosphorylation > ATP synthase complex > membrane CF0 subcomplex > subunit c
Identifier: 1.1.9.1.4
Parent bin: Photosynthesis > photophosphorylation > ATP synthase complex > membrane CF0 subcomplex
